Post NMDA receptor activation events

Organism: Drosophila melanogaster
Source: Reactome R-DME-438064

Inferred computationally, by protein orthology, from the curated human pathway; names of forms and residue numbers follow that pathway's proteins.

Evidence (PubMed): 22325859, 18616423

Part of: Activation of NMDA receptors and postsynaptic events
Sub-pathways:
- CREB1 phosphorylation through the activation of CaMKII/CaMKK/CaMKIV cascasde
- CREB1 phosphorylation through NMDA receptor-mediated activation of RAS signaling
- CREB1 phosphorylation through the activation of Adenylate Cyclase
- Activation of RAC1 downstream of NMDARs

Members (sub-pathways included) (16): CG12069, CG17528, CG31960, CaMKI, CrebB, Pka-C1, Pka-C2, Pka-R1, Pka-R2, S6kII, TpnC25D, TpnC4, TpnC41C, TpnC47D, TpnC73F, azot